Phenylethylamine Metabolism (SMP0470015)

Organism: Salmonella paratyphi B (strain ATCC BAA-1250 / SPB7)
Category: Metabolite Pathway / Metabolic
Propagated by homology from SMP0002041

Description:
The process of phenylethylamine metabolism starts with 2-phenylethylamine interacting with an oxygen molecule and a water molecule in the periplasmic space through a phenylethylamine oxidase. This reaction results in the release of a hydrogen peroxide, ammonium and phenylacetaldehyde. Phenylacetaldehyde is introduced into the cytosol and degraded into phenylacetate by reaction with a phenylacetaldehyde dehydrogenase. This reaction involves phenylacetaldehyde interacting with NAD, and a water molecule and then resulting in the release of NADH, and 2 hydrogen ion. Phenylacetate is then degraded. The first step involves phenylacetate interacting with an coenzyme A and an ATP driven phenylacetate-CoA ligase resulting in the release of a AMP, a diphosphate and a phenylacetyl-CoA. This resulting compound the interacts with a hydrogen ion, NADPH, and oxygen molecule through a ring 1,2-phenylacetyl-CoA epoxidase protein complex resulting in the release of a water molecule, an NADP and a 2-(1,2-epoxy-1,2-dihydrophenyl)acetyl-CoA. This compound is then metabolized by a ring 1,2 epoxyphenylacetyl-CoA isomerase resulting in a 2-oxepin-2(3H)-ylideneacetyl-CoA. This compound is then hydrolated through a oxepin-CoA hydrolase resulting in a 3-oxo-5,6-didehydrosuberyl-CoA semialdehyde. This commpound then interacts with a water molecule and NADP driven 3-oxo-5,6-dehydrosuberyl-CoA semialadehyde dehydrogenase resulting in 2 hydrogen ions, a NADPH and a 3-oxo-5,6-didehydrosuberyl-CoA. The resulting compound interacts with a coenzyme A and a 3-oxo-5,6 dehydrosuberyl-CoA thiolase resulting in an acetyl-CoA and a 2,3-didehydroadipyl-CoA. This resulting compound is the hydrated by a 2,3-dehydroadipyl-CoA hydratas resulting in a 3-hydroxyadipyl-CoA whuch is dehydrogenated through an NAD driven 3-hydroxyadipyl-CoA dehydrogenase resulting in a NADH, a hydrogen ion and a 3-oxoadipyl-CoA. The latter compound then interacts with conezyme A through a beta-ketoadipyl-CoA thiolase resulting in an acetyl-CoA and a succinyl-CoA. The succinyl-CoA is then integrated into the TCA cycle.

Proteins:
ABC transporter; ALDEHYDE DEHYDROGENASE; Biotin synthase; LPS-assembly protein LptD; Carnitinyl-CoA dehydratase; 3-ketoacyl-CoA thiolase; Fatty acid oxidation complex subunit alpha

Genes in the diagram:
SPAB_04794, SPAB_03902, SPAB_02967, bioB, SPAB_05695, lptD, caiD, SPAB_03467, fadA, fadJ

Compounds and other labels in the diagram:
2,3-didehydroadipyl-CoA; 2-(1,2-Epoxy-1,2-dihydrophenyl)acetyl-CoA; 2-Oxepin-2(3H)-ylideneacetyl-CoA; 3-Hydroxyadipyl-CoA; 3-Oxo-5,6-dehydrosuberyl-CoA; 3-Oxo-5,6-dehydrosuberyl-CoA semialdehyde; 3-Oxoadipyl-CoA; ABC Transporter; Acetyl-CoA; Adenosine monophosphate; Adenosine triphosphate; Ammonium; Coenzyme A; Copper; Hydrogen Ion; Hydrogen peroxide; NAD; NADH; NADP; NADPH; Oxygen; Phenylacetaldehyde; Phenylacetic acid; Phenylacetyl-CoA; Phenylethylamine; Protein; Pyrophosphate; Succinyl-CoA; Topaquinone; Water